iMB155 (Luthey-Schulten-Lab/Minimal_Cell): genome-scale metabolic model of synthetic bacterium JCVI-Syn3A
File iMB155.xml in the GitHub repository Luthey-Schulten-Lab/Minimal_Cell.

The model has 338 reactions, 304 metabolites and 155 genes. Metabolites by compartment: cytosol 220, extracellular space 84.
The model file names no subsystems; reactions are grouped by the subsystem or pathway that their identifiers have in BiGG, VMH, KEGG or MetaCyc, so a group may be only a fragment of its pathway.

Subsystems (reactions, genes):
- Exchange and demand reactions: 85, 0
- Reactions with no subsystem: 70, 44
- Transport: 61, 41
- Nucleotide Salvage Pathway: 31, 15
- Transport, extracellular: 22, 6
- tRNA charging: 19, 20
- Glycolysis / Gluconeogenesis: 10, 10
- Alternate Carbon Metabolism: 10, 8
- Pentose phosphate pathway: 5, 3
- Cofactor and Prosthetic Group Biosynthesis: 4, 3
- Pyruvate metabolism: 2, 2
- Oxidative Phosphorylation: 2, 3
- Pyrimidine metabolism: 2, 2
- Folate Metabolism: 2, 2
- Histidine metabolism: 1, 1
- Anaplerotic Reactions: 1, 1
- Purine metabolism: 1, 2
- Purine and Pyrimidine Biosynthesis: 1, 1
- Vitamins and Cofactor Biosynthesis: 1, 2
- Cysteine Metabolism: 1, 1
- Cell Wall/Membrane/Envelope Metabolism: 1, 1
- Galactose metabolism: 1, 1
- Cell Envelope Biosynthesis: 1, 1
- Methionine Metabolism: 1, 1
- Glutamate metabolism: 1, 3
- tRNA Metabolism: 1, 1
- Glycine, serine, alanine, and threonine metabolism: 1, 1

Biomass reaction BIOMASS: 0.022954 1,2-diacylglycerol + 2.1e-05 Acyl carrier protein + 0.001776 DNA + 0.005039 RNA + 0.008658 L-Alanine + 0.002484 L-Arginine + 0.006266 L-Asparagine + 0.005442 L-Aspartate + 25.0033 ATP + 0.004658 Calcium + 0.039664 cholesterol + 0.055853 Chloride + 0.02097 cardiolipin + 0.000158 CoA + 0.001095 CTP + 0.000621 L-Cysteine + 1e-06 dUTPase + 5.7e-05 DATP + 3.8e-05 DCTP + 2.2e-05 DGTP + 6.8e-05 DTTP + 0.020433 fatty acid + 0.00021 FAD + 0.017299 Gal-DAG + 0.003283 L-Glutamine + 0.005754 L-Glutamate + 0.009022 Glycine + 0.00219 GTP + 25 H2O + 0.001213 L-Histidine + 0.008749 L-Isoleucine + 0.84016 Potassium + 0.008533 L-Leucine + 0.004288 lipogalactan + 0.009073 L-Lysine + 0.001765 L-Methionine + 0.00021 5,10-methenyltetrahydrofolate tri-L-glutamate + 0.007763 Magnesium + 0.057153 Sodium + 0.000105 NADP+ + 0.039359 phosphatidylglycerol + 0.002961 L-Phenylalanine + 0.003023 L-Proline + 0.012567 protein + 0.00021 pyridoxal phosphate + 0.006713 L-Serine + 0.006344 spermine + 0.006481 triacylglycerol + 0.00021 thiamin diphosphate + 0.006002 L-Threonine + 0.000415 L-Tryptophan + 0.002284 L-Tyrosine + 0.00219 UTP + 0.007066 L-Valine => 25 ADP + Biomass: total + 25 H+ + 24.9609 Phosphate